Pyridoxal 5'-phosphate salvage in Moraxella bovoculi 237

Class: Cofactor metabolism. Proteins placed by automatic annotation (unreviewed entries).

Sub-pathway: pyridoxal 5'-phosphate from pyridoxine 5'-phosphate
Step 1 of 1: pyridoxal 5'-phosphate synthase (EC 1.4.3.5). Genes: pdxH (MBO_09278, A0A066UA70)
  pyridoxine 5'-phosphate + O2 = pyridoxal 5'-phosphate + H2O2 [RHEA:15149]
  pyridoxamine 5'-phosphate + O2 + H2O = pyridoxal 5'-phosphate + H2O2 + NH4(+) [RHEA:15817]
